Purine nucleoside salvage in Elysia chlorotica

Class: Purine metabolism. Proteins placed by automatic annotation (unreviewed entries).

Member: purine-nucleoside phosphorylase (EC 2.4.2.1). Genes: EGW08_022809 (A0A3S1B168)
  guanosine + phosphate = alpha-D-ribose 1-phosphate + guanine [RHEA:13233]
  inosine + phosphate = alpha-D-ribose 1-phosphate + hypoxanthine [RHEA:27646]
  2'-deoxyinosine + phosphate = 2-deoxy-alpha-D-ribose 1-phosphate + hypoxanthine [RHEA:27750]
  2'-deoxyguanosine + phosphate = 2-deoxy-alpha-D-ribose 1-phosphate + guanine [RHEA:27738]
Member: purine-nucleoside phosphorylase (EC 2.4.2.1). Genes: EGW08_006624 (A0A433TVP7)
  a purine D-ribonucleoside + phosphate = a purine nucleobase + alpha-D-ribose 1-phosphate [RHEA:19805]
Member: purine-nucleoside phosphorylase (EC 2.4.2.1). Genes: EGW08_013016 (A0A3S1B9U8)
  inosine + phosphate = alpha-D-ribose 1-phosphate + hypoxanthine [RHEA:27646]
  guanosine + phosphate = alpha-D-ribose 1-phosphate + guanine [RHEA:13233]
  2'-deoxyguanosine + phosphate = 2-deoxy-alpha-D-ribose 1-phosphate + guanine [RHEA:27738]
  2'-deoxyinosine + phosphate = 2-deoxy-alpha-D-ribose 1-phosphate + hypoxanthine [RHEA:27750]
